L-lysine biosynthesis via DAP pathway in Blautia faecicola

Class: Amino-acid biosynthesis. Proteins placed by automatic annotation (unreviewed entries).

Sub-pathway: (S)-tetrahydrodipicolinate from L-aspartate
Step 1 of 4: aspartate kinase (EC 2.7.2.4). Genes: ETP43_08810 (A0A4Q1RHZ7), ETP43_13530 (A0A4V1NS59)
  L-aspartate + ATP = 4-phospho-L-aspartate + ADP [RHEA:23776]
Step 3 of 4: 4-hydroxy-tetrahydrodipicolinate synthase (EC 4.3.3.7). Genes: dapA (ETP43_13590, A0A4Q1RK10)
  L-aspartate 4-semialdehyde + pyruvate = (2S,4S)-4-hydroxy-2,3,4,5-tetrahydrodipicolinate + H2O + H(+) [RHEA:34171]
Step 4 of 4: 4-hydroxy-tetrahydrodipicolinate reductase (EC 1.17.1.8). Genes: dapB (ETP43_13585, A0A4Q1RK30)
  (S)-2,3,4,5-tetrahydrodipicolinate + NADP(+) + H2O = (2S,4S)-4-hydroxy-2,3,4,5-tetrahydrodipicolinate + NADPH + H(+) [RHEA:35331]
  (S)-2,3,4,5-tetrahydrodipicolinate + NAD(+) + H2O = (2S,4S)-4-hydroxy-2,3,4,5-tetrahydrodipicolinate + NADH + H(+) [RHEA:35323]

Sub-pathway: DL-2,6-diaminopimelate from (S)-tetrahydrodipicolinate
Step 1 of 1: diaminopimelate dehydrogenase (EC 1.4.1.16). Genes: ETP43_01950 (A0A4Q1REX7)
  meso-2,6-diaminopimelate + NADP(+) + H2O = (S)-2-amino-6-oxoheptanedioate + NH4(+) + NADPH + H(+) [RHEA:13561]

Sub-pathway: LL-2,6-diaminopimelate from (S)-tetrahydrodipicolinate (aminotransferase route)
Step 1 of 1: LL-diaminopimelate aminotransferase (EC 2.6.1.83). Genes: dapL (ETP43_05155, A0A4Q1RGB0)
  (2S,6S)-2,6-diaminopimelate + 2-oxoglutarate = (S)-2,3,4,5-tetrahydrodipicolinate + L-glutamate + H2O + H(+) [RHEA:23988]

Sub-pathway: DL-2,6-diaminopimelate from LL-2,6-diaminopimelate
Step 1 of 1: diaminopimelate epimerase (EC 5.1.1.7). Genes: dapF (ETP43_13770, A0A4Q1RK58)
  (2S,6S)-2,6-diaminopimelate = meso-2,6-diaminopimelate [RHEA:15393]
